Ubiquinone biosynthesis in Kingella kingae ATCC 23330

Class: Cofactor biosynthesis. Proteins placed by automatic annotation (unreviewed entries).

Member: 4-hydroxybenzoate polyprenyltransferase (EC 2.5.1.39). Genes: ubiA (HMPREF0476_1092, F5S7A9)
  all-trans-octaprenyl diphosphate + 4-hydroxybenzoate = 4-hydroxy-3-(all-trans-octaprenyl)benzoate + diphosphate [RHEA:27782]
Member: 2-methoxy-6-polyprenyl-1,4-benzoquinol methylase (EC 2.1.1.201); demethylmenaquinone methyltransferase (EC 2.1.1.163). Genes: ubiE (HMPREF0476_1613, F5S8T0)
  a 2-methoxy-6-(all-trans-polyprenyl)benzene-1,4-diol + S-adenosyl-L-methionine = a 5-methoxy-2-methyl-3-(all-trans-polyprenyl)benzene-1,4-diol + S-adenosyl-L-homocysteine + H(+) [RHEA:28286]
  a 2-demethylmenaquinol + S-adenosyl-L-methionine = a menaquinol + S-adenosyl-L-homocysteine + H(+) [RHEA:42640]
Member: 3-demethylubiquinol 3-O-methyltransferase (EC 2.1.1.64); 2-polyprenyl-6-hydroxyphenol methylase (EC 2.1.1.222). Genes: ubiG (HMPREF0476_1906, F5S9M3)
  a 3-demethylubiquinol + S-adenosyl-L-methionine = a ubiquinol + S-adenosyl-L-homocysteine + H(+) [RHEA:44380]
  a 3-(all-trans-polyprenyl)benzene-1,2-diol + S-adenosyl-L-methionine = a 2-methoxy-6-(all-trans-polyprenyl)phenol + S-adenosyl-L-homocysteine + H(+) [RHEA:31411]
Other members. Genes: ubiK (HMPREF0476_0106, F5S4H3), ubiB (HMPREF0476_0956, F5S6X3), HMPREF0476_1892 (F5S9K9)
